MapMan bin: Amino acid metabolism > biosynthesis > pyruvate family > pyruvate-derived amino acids > leucine
Species: Oryza sativa ssp. indica
Database: MapMan bin assignment (PLAZA 5.0)
Identifier: 4.1.3.2.5
Parent bin: Amino acid metabolism > biosynthesis > pyruvate family > pyruvate-derived amino acids
Child terms with annotated genes: Amino acid metabolism > biosynthesis > pyruvate family > pyruvate-derived amino acids > leucine > 2-isopropylmalate synthase (2); Amino acid metabolism > biosynthesis > pyruvate family > pyruvate-derived amino acids > leucine > isopropylmalate isomerase heterodimer (2); Amino acid metabolism > biosynthesis > pyruvate family > pyruvate-derived amino acids > leucine > 3-isopropylmalate dehydrogenase (1)

Amino acid metabolism > biosynthesis > pyruvate family > pyruvate-derived amino acids > leucine > 2-isopropylmalate synthase (2):
OsR498G1220909100.01, OsR498G1119402100.01

Amino acid metabolism > biosynthesis > pyruvate family > pyruvate-derived amino acids > leucine > isopropylmalate isomerase heterodimer (2):
- OsR498G0202878000.01
- OsR498G0204445200.01

Amino acid metabolism > biosynthesis > pyruvate family > pyruvate-derived amino acids > leucine > 3-isopropylmalate dehydrogenase (1):
OsR498G0306699300.01
